Lysine degradation - Monosiga brevicollis
KEGG pathway mbr00310
Organism: Monosiga brevicollis (Eukaryotes > Protists > other Opisthokonta > Choanoflagellates)
Derived from the reference map by orthology, which does not show that the pathway is active here.
Class: Metabolism > Amino acid metabolism

Lysine degradation, lysine => saccharopine => acetoacetyl-CoA (module M00032, partly present)
1. L-Lysine => N6-(L-1,3-Dicarboxypropyl)-L-lysine. N6-(L-1,3-Dicarboxypropyl)-L-lysine + NADP+ + H2O <=> L-Lysine + 2-Oxoglutarate + NADPH + H+ (R00716, EC 1.5.1.8). Catalysed by alpha-aminoadipic semialdehyde synthase: MONBRDRAFT_16322.
2. N6-(L-1,3-Dicarboxypropyl)-L-lysine <=> L-2-Aminoadipate 6-semialdehyde. N6-(L-1,3-Dicarboxypropyl)-L-lysine + NAD+ + H2O <=> L-Glutamate + L-2-Aminoadipate 6-semialdehyde + NADH + H+ (R02313, EC 1.5.1.9). Catalysed by alpha-aminoadipic semialdehyde synthase: MONBRDRAFT_16322.
3. L-2-Aminoadipate 6-semialdehyde => L-2-Aminoadipate. L-2-Aminoadipate 6-semialdehyde + NAD+ + H2O <=> L-2-Aminoadipate + NADH + H+ (R03102, EC 1.2.1.31). Catalysed by aldehyde dehydrogenase family 7 member A1: MONBRDRAFT_37970. Alternatively: L-2-Aminoadipate 6-semialdehyde + NADP+ + H2O <=> L-2-Aminoadipate + NADPH + H+ (R03103, EC 1.2.1.31). Catalysed by aldehyde dehydrogenase family 7 member A1: MONBRDRAFT_37970.
4. L-2-Aminoadipate <=> 2-Oxoadipate. L-2-Aminoadipate + 2-Oxoglutarate <=> 2-Oxoadipate + L-Glutamate (R01939, EC 2.6.1.39). Catalysed by kynurenine/2-aminoadipate aminotransferase: MONBRDRAFT_33510.
5. 2-Oxoadipate + Enzyme N6-(lipoyl)lysine => [Dihydrolipoyllysine-residue succinyltransferase] S-glutaryldihydrolipoyllysine. Reaction R01940 or R13166 then R13167. No gene is listed for this step.
6. [Dihydrolipoyllysine-residue succinyltransferase] S-glutaryldihydrolipoyllysine => Glutaryl-CoA. Glutaryl-CoA + Enzyme N6-(dihydrolipoyl)lysine <=> CoA + [Dihydrolipoyllysine-residue succinyltransferase] S-glutaryldihydrolipoyllysine (R02571, EC 2.3.1.61). Catalysed by 2-oxoglutarate dehydrogenase E2 component (dihydrolipoamide succinyltransferase): MONBRDRAFT_21129.
Alternative to steps 5-6: 2-Oxoadipate => Glutaryl-CoA. 2-Oxoadipate + CoA + NAD+ <=> Glutaryl-CoA + CO2 + NADH + H+ (R01933, EC 1.2.1.-). Catalysed by dihydrolipoyl dehydrogenase: MONBRDRAFT_38992; 2-oxoglutarate dehydrogenase E2 component (dihydrolipoamide succinyltransferase): MONBRDRAFT_21129.
7. New starting compound: Enzyme N6-(dihydrolipoyl)lysine => Enzyme N6-(lipoyl)lysine. Enzyme N6-(dihydrolipoyl)lysine + NAD+ <=> Enzyme N6-(lipoyl)lysine + NADH + H+ (R07618, EC 1.8.1.4). Catalysed by dihydrolipoyl dehydrogenase: MONBRDRAFT_38992.
8. From the product of step 6: Glutaryl-CoA => Crotonoyl-CoA. Glutaryl-CoA + Electron-transferring flavoprotein <=> Crotonoyl-CoA + Reduced electron-transferring flavoprotein + CO2 (R02488, EC 1.3.8.6). Catalysed by glutaryl-CoA dehydrogenase: MONBRDRAFT_32637.
9. Crotonoyl-CoA => (S)-3-Hydroxybutanoyl-CoA. (S)-3-Hydroxybutanoyl-CoA <=> Crotonoyl-CoA + H2O (R03026, EC 4.2.1.17). Catalysed by enoyl-CoA hydratase: MONBRDRAFT_18132; enoyl-CoA hydratase / long-chain 3-hydroxyacyl-CoA dehydrogenase: MONBRDRAFT_10361.
10. (S)-3-Hydroxybutanoyl-CoA <=> Acetoacetyl-CoA. (S)-3-Hydroxybutanoyl-CoA + NAD+ <=> Acetoacetyl-CoA + NADH + H+ (R01975, EC 1.1.1.35). Catalysed by 3-hydroxyacyl-CoA dehydrogenase: MONBRDRAFT_34126.

Further reactions
Acetoacetyl-CoA => Acetyl-CoA. 2 Acetyl-CoA <=> CoA + Acetoacetyl-CoA (R00238, EC 2.3.1.9). Catalysed by acetyl-CoA C-acetyltransferase: MONBRDRAFT_32674.
L-Lysine => N6-(L-1,3-Dicarboxypropyl)-L-lysine. N6-(L-1,3-Dicarboxypropyl)-L-lysine + NAD+ + H2O <=> L-Lysine + 2-Oxoglutarate + NADH + H+ (R00715, EC 1.5.1.7). Catalysed by saccharopine dehydrogenase (NAD+, L-lysine forming): MONBRDRAFT_32342.
N6-(L-1,3-Dicarboxypropyl)-L-lysine <=> L-2-Aminoadipate 6-semialdehyde. N6-(L-1,3-Dicarboxypropyl)-L-lysine + NADP+ + H2O <=> L-Glutamate + L-2-Aminoadipate 6-semialdehyde + NADPH + H+ (R02315, EC 1.5.1.10). Catalysed by saccharopine dehydrogenase (NADP+, L-glutamate forming): MONBRDRAFT_34020.
Protein lysine => Protein N6-methyl-L-lysine. Protein lysine + S-Adenosyl-L-methionine <=> Protein N6-methyl-L-lysine + S-Adenosyl-L-homocysteine (R03875, EC 2.1.1.354, 2.1.1.357, 2.1.1.360, 2.1.1.364, 2.1.1.60). Catalysed by [histone H3]-lysine4/36 N-trimethyltransferase SMYD: MONBRDRAFT_27776; [histone H3]-lysine79 N-trimethyltransferase: MONBRDRAFT_34214; [histone H3]-lysine4 N-methyltransferase: MONBRDRAFT_17496; [histone H3]-lysine36 N-dimethyltransferase SETMAR: MONBRDRAFT_26549, MONBRDRAFT_30554; calmodulin-lysine N-methyltransferase: MONBRDRAFT_30766.
Protein N6-methyl-L-lysine => Protein N6,N6-dimethyl-L-lysine. S-Adenosyl-L-methionine + Protein N6-methyl-L-lysine <=> S-Adenosyl-L-homocysteine + Protein N6,N6-dimethyl-L-lysine (R04866, EC 2.1.1.354, 2.1.1.357, 2.1.1.360, 2.1.1.60). Catalysed by [histone H3]-lysine4/36 N-trimethyltransferase SMYD: MONBRDRAFT_27776; [histone H3]-lysine79 N-trimethyltransferase: MONBRDRAFT_34214; [histone H3]-lysine36 N-dimethyltransferase SETMAR: MONBRDRAFT_26549, MONBRDRAFT_30554; calmodulin-lysine N-methyltransferase: MONBRDRAFT_30766.
Protein N6,N6-dimethyl-L-lysine => Protein N6,N6,N6-trimethyl-L-lysine. S-Adenosyl-L-methionine + Protein N6,N6-dimethyl-L-lysine <=> S-Adenosyl-L-homocysteine + Protein N6,N6,N6-trimethyl-L-lysine (R04867, EC 2.1.1.354, 2.1.1.360, 2.1.1.60). Catalysed by [histone H3]-lysine4/36 N-trimethyltransferase SMYD: MONBRDRAFT_27776; [histone H3]-lysine79 N-trimethyltransferase: MONBRDRAFT_34214; calmodulin-lysine N-methyltransferase: MONBRDRAFT_30766.
N6,N6,N6-Trimethyl-L-lysine => (3S)-3-Hydroxy-N6,N6,N6-trimethyl-L-lysine. N6,N6,N6-Trimethyl-L-lysine + 2-Oxoglutarate + Oxygen <=> (3S)-3-Hydroxy-N6,N6,N6-trimethyl-L-lysine + Succinate + CO2 (R03451, EC 1.14.11.8). Catalysed by trimethyllysine dioxygenase: MONBRDRAFT_23751.
4-Trimethylammoniobutanal => 4-Trimethylammoniobutanoate. 4-Trimethylammoniobutanal + NAD+ + H2O <=> 4-Trimethylammoniobutanoate + NADH + H+ (R03283, EC 1.2.1.3). Catalysed by aldehyde dehydrogenase (NAD+): MONBRDRAFT_27372; aldehyde dehydrogenase family 7 member A1: MONBRDRAFT_37970.
